Riboflavin biosynthesis in Amphritea japonica ATCC BAA-1530

Class: Cofactor biosynthesis. Proteins placed by automatic annotation (unreviewed entries).

Sub-pathway: 2-hydroxy-3-oxobutyl phosphate from D-ribulose 5-phosphate
Step 1 of 1: 3,4-dihydroxy-2-butanone-4-phosphate synthase (EC 4.1.99.12). Genes: ribBA (AMJAP_0318, A0A7R6SRX9)
  D-ribulose 5-phosphate = (2S)-2-hydroxy-3-oxobutyl phosphate + formate + H(+) [RHEA:18457]

Sub-pathway: 5-amino-6-(D-ribitylamino)uracil from GTP
Step 1 of 4: GTP cyclohydrolase II (EC 3.5.4.25). Genes: ribA (AMJAP_0326, A0A7R6SRA2)
  GTP + 4 H2O = 2,5-diamino-6-hydroxy-4-(5-phosphoribosylamino)-pyrimidine + formate + 2 phosphate + 3 H(+) [RHEA:23704]
Step 2 of 4: diaminohydroxyphosphoribosylaminopyrimidine deaminase (EC 3.5.4.26); 5-amino-6-(5-phosphoribosylamino)uracil reductase (EC 1.1.1.193). Genes: ribD (AMJAP_0316, A0A7R6SRL7)
  2,5-diamino-6-hydroxy-4-(5-phosphoribosylamino)-pyrimidine + H2O + H(+) = 5-amino-6-(5-phospho-D-ribosylamino)uracil + NH4(+) [RHEA:21868]
  5-amino-6-(5-phospho-D-ribitylamino)uracil + NADP(+) = 5-amino-6-(5-phospho-D-ribosylamino)uracil + NADPH + H(+) [RHEA:17845]

Sub-pathway: riboflavin from 2-hydroxy-3-oxobutyl phosphate and 5-amino-6-(D-ribitylamino)uracil
Step 1 of 2: 6,7-dimethyl-8-ribityllumazine synthase (EC 2.5.1.78). Genes: ribH (AMJAP_0319, A0A7R6P0J4)
  (2S)-2-hydroxy-3-oxobutyl phosphate + 5-amino-6-(D-ribitylamino)uracil = 6,7-dimethyl-8-(1-D-ribityl)lumazine + phosphate + 2 H2O + H(+) [RHEA:26152]
